CDP-diacylglycerol biosynthesis in Calcarius ornatus

Class: Phospholipid metabolism. Proteins placed by automatic annotation (unreviewed entries).

Sub-pathway: CDP-diacylglycerol from sn-glycerol 3-phosphate
Step 3 of 3: phosphatidate cytidylyltransferase (EC 2.7.7.41). Genes: Cds1 (CALORN_R11838, A0A851ZVG3)
  a 1,2-diacyl-sn-glycero-3-phosphate + CTP + H(+) = a CDP-1,2-diacyl-sn-glycerol + diphosphate [RHEA:16229]
  1-octadecanoyl-2-(9Z,12Z-octadecadienoyl)-sn-glycero-3-phosphate + CTP + H(+) = 1-octadecanoyl-2-(9Z,12Z-octadecadienoyl)-sn-glycero-3-cytidine-5'-diphosphate + diphosphate [RHEA:45660]
  1-octadecanoyl-2-(4Z,7Z,10Z,13Z,16Z,19Z-docosahexaenoyl)-sn-glycero-3-phosphate + CTP + H(+) = 1-octadecanoyl-2-(4Z,7Z,10Z,13Z,16Z,19Z-docosahexaenoyl)-sn-glycero-3-cytidine-5'-diphosphate + diphosphate [RHEA:45668]
  1-hexadecanoyl-2-(5Z,8Z,11Z,14Z-eicosatetraenoyl)-sn-glycero-3-phosphate + CTP + H(+) = 1-hexadecanoyl-2-(5Z,8Z,11Z,14Z-eicosatetraenoyl)-sn-glycero-3-cytidine-5'-diphosphate + diphosphate [RHEA:45652]
  1,2-di-(9Z-octadecenoyl)-sn-glycero-3-phosphate + CTP + H(+) = 1,2-di-(9Z-octadecenoyl)-sn-glycero-3-cytidine-5'-diphosphate + diphosphate [RHEA:45676]
  1,2-di-(5Z,8Z,11Z,14Z)-eicosatetraenoyl-sn-glycero-3-phosphate + CTP + H(+) = 1,2-di-(5Z,8Z,11Z,14Z-eicosatetraenoyl)-sn-glycero-3-cytidine-5'-diphosphate + diphosphate [RHEA:45656]
  1,2-di-(9Z,12Z-octadecadienoyl)-sn-glycero-3-phosphate + CTP + H(+) = 1,2-di-(9Z,12Z-octadecadienoyl)-sn-glycero-3-cytidine-5'-diphosphate + diphosphate [RHEA:45672]
  1-octadecanoyl-2-(5Z,8Z,11Z,14Z-eicosatetraenoyl)-sn-glycero-3-phosphate + CTP + H(+) = 1-octadecanoyl-2-(5Z,8Z,11Z,14Z-eicosatetraenoyl)-sn-glycero-3-cytidine-5'-diphosphate + diphosphate [RHEA:45648]
  1-octadecanoyl-2-(9Z-octadecenoyl)-sn-glycero-3-phosphate + CTP + H(+) = 1-octadecanoyl-2-(9Z-octadecenoyl)-sn-glycero-3-cytidine-5'-diphosphate + diphosphate [RHEA:45664]

Not placed at a step:
Other members. Genes: Tamm41 (CALORN_R04280, A0A852AWI5)
